Organism: Parasitella parasitica. Proteins placed by automatic annotation (unreviewed entries).

Other members. Genes: PARPA_02829.1 scaffold 5421 (A0A0B7N1U6), PARPA_06613.1 scaffold 22734 (A0A0B7N5G3)

Pathway: protein neddylation (protein modification) in Parasitella parasitica.
